Organism: Clostridium niameyense. Proteins placed by automatic annotation (unreviewed entries).

Sub-pathway: (S)-tetrahydrodipicolinate from L-aspartate
Step 1 of 4: aspartate kinase (EC 2.7.2.4). Genes: dapG (FDF74_02580, A0A6M0R8L6)
  L-aspartate + ATP = 4-phospho-L-aspartate + ADP [RHEA:23776]
Step 2 of 4: aspartate-semialdehyde dehydrogenase (EC 1.2.1.11). Genes: asd (FDF74_11000, A0A6M0RBM6)
  L-aspartate 4-semialdehyde + phosphate + NADP(+) = 4-phospho-L-aspartate + NADPH + H(+) [RHEA:24284]
Step 3 of 4: 4-hydroxy-tetrahydrodipicolinate synthase (EC 4.3.3.7). Genes: dapA (FDF74_10995, A0A6M0RD53)
  L-aspartate 4-semialdehyde + pyruvate = (2S,4S)-4-hydroxy-2,3,4,5-tetrahydrodipicolinate + H2O + H(+) [RHEA:34171]
Step 4 of 4: 4-hydroxy-tetrahydrodipicolinate reductase (EC 1.17.1.8). Genes: dapB (FDF74_10990, A0A6M0RDN9)
  (S)-2,3,4,5-tetrahydrodipicolinate + NAD(+) + H2O = (2S,4S)-4-hydroxy-2,3,4,5-tetrahydrodipicolinate + NADH + H(+) [RHEA:35323]
  (S)-2,3,4,5-tetrahydrodipicolinate + NADP(+) + H2O = (2S,4S)-4-hydroxy-2,3,4,5-tetrahydrodipicolinate + NADPH + H(+) [RHEA:35331]
Step 4 of 4: 4-hydroxy-tetrahydrodipicolinate reductase (EC 1.17.1.8). Genes: dapB (FDF74_07395, A0A6M0R9T0)
  (S)-2,3,4,5-tetrahydrodipicolinate + NADP(+) + H2O = (2S,4S)-4-hydroxy-2,3,4,5-tetrahydrodipicolinate + NADPH + H(+) [RHEA:35331]
  (S)-2,3,4,5-tetrahydrodipicolinate + NAD(+) + H2O = (2S,4S)-4-hydroxy-2,3,4,5-tetrahydrodipicolinate + NADH + H(+) [RHEA:35323]

Sub-pathway: DL-2,6-diaminopimelate from (S)-tetrahydrodipicolinate
Step 1 of 1: diaminopimelate dehydrogenase (EC 1.4.1.16). Genes: FDF74_11250 (A0A6M0RBY0)
  meso-2,6-diaminopimelate + NADP(+) + H2O = (S)-2-amino-6-oxoheptanedioate + NH4(+) + NADPH + H(+) [RHEA:13561]

Sub-pathway: LL-2,6-diaminopimelate from (S)-tetrahydrodipicolinate (acetylase route)
Step 1 of 3: tetrahydrodipicolinate N-acetyltransferase (EC 2.3.1.89). Genes: dapD (FDF74_10980, A0A6M0RD12)
  (S)-2,3,4,5-tetrahydrodipicolinate + acetyl-CoA + H2O = L-2-acetamido-6-oxoheptanedioate + CoA [RHEA:13085]

Sub-pathway: DL-2,6-diaminopimelate from LL-2,6-diaminopimelate
Step 1 of 1: diaminopimelate epimerase (EC 5.1.1.7). Genes: dapF (FDF74_03790, A0A6M0R7X6)
  (2S,6S)-2,6-diaminopimelate = meso-2,6-diaminopimelate [RHEA:15393]

Sub-pathway: L-lysine from DL-2,6-diaminopimelate
Step 1 of 1: diaminopimelate decarboxylase (EC 4.1.1.20). Genes: lysA (FDF74_05995, A0A6M0RC67)
  meso-2,6-diaminopimelate + H(+) = L-lysine + CO2 [RHEA:15101]

Pathway: L-lysine biosynthesis via DAP pathway (amino-acid biosynthesis) in Clostridium niameyense.
